Target: Trmt9b
Organism: Mus musculus (translated from human by orthology)
Evidence: text mining, prediction, high-throughput screens or automatic expansion of pathway diagrams; not curated as such by hand
Identifier: Q80WQ4
Protein name: Probable tRNA methyltransferase 9B

Text-mined or predicted regulation:
- Transcription factors without a cited paper, each regulates transcription of Trmt9b: Esr2, Terf2 [ReMap, DoRothEA confidence D]